A KEGG organism pathway
Organism: Apteryx mantelli mantelli (North Island brown kiwi) (Eukaryotes > Animals > Birds > Palaeognathae)
Projected from a reference pathway through KEGG orthologs, so not all of it need apply to this organism.

Reaction sequence 1
1) Propanoyl-CoA => (S)-Methylmalonyl-CoA. ATP + Propanoyl-CoA + HCO3- <=> ADP + Orthophosphate + (S)-Methylmalonyl-CoA (R01859, EC 6.4.1.3). Catalysed by propionyl-CoA carboxylase alpha subunit: PCCA (106494036); propionyl-CoA carboxylase beta subunit: PCCB (106485693).
2) (S)-Methylmalonyl-CoA <=> (R)-Methylmalonyl-CoA. (R)-Methylmalonyl-CoA <=> (S)-Methylmalonyl-CoA (R02765, EC 5.1.99.1). Catalysed by methylmalonyl-CoA/ethylmalonyl-CoA epimerase: MCEE (106496377).
3) (R)-Methylmalonyl-CoA <=> Succinyl-CoA (R00833, EC 5.4.99.2). Catalysed by methylmalonyl-CoA mutase: MUT (106489188).

Reaction sequence 2 (genes listed for only part of it)
1) L-Leucine <=> 4-Methyl-2-oxopentanoate. L-Leucine + 2-Oxoglutarate <=> 4-Methyl-2-oxopentanoate + L-Glutamate (R01090, EC 2.6.1.42). Catalysed by branched-chain amino acid aminotransferase: BCAT1 (106488405).
2) 4-Methyl-2-oxopentanoate + Enzyme N6-(lipoyl)lysine => [Dihydrolipoyllysine-residue (2-methylpropanoyl)transferase] S-(3-methylbutanoyl)dihydrolipoyllysine. 4-Methyl-2-oxopentanoate + Thiamin diphosphate <=> 3-Methyl-1-hydroxybutyl-ThPP + CO2 (R07601, EC 1.2.4.4). Catalysed by 2-oxoisovalerate dehydrogenase E1 component subunit beta: BCKDHB (106489720). Then: 3-Methyl-1-hydroxybutyl-ThPP + Enzyme N6-(lipoyl)lysine <=> [Dihydrolipoyllysine-residue (2-methylpropanoyl)transferase] S-(3-methylbutanoyl)dihydrolipoyllysine + Thiamin diphosphate (R07602, EC 1.2.4.4). Catalysed by 2-oxoisovalerate dehydrogenase E1 component subunit beta: BCKDHB.
3) [Dihydrolipoyllysine-residue (2-methylpropanoyl)transferase] S-(3-methylbutanoyl)dihydrolipoyllysine => 3-Methylbutanoyl-CoA + Enzyme N6-(dihydrolipoyl)lysine. 3-Methylbutanoyl-CoA + Enzyme N6-(dihydrolipoyl)lysine <=> CoA + [Dihydrolipoyllysine-residue (2-methylpropanoyl)transferase] S-(3-methylbutanoyl)dihydrolipoyllysine (R04097, EC 2.3.1.168). Catalysed by 2-oxoisovalerate dehydrogenase E2 component (dihydrolipoyl transacylase): DBT (106499561).
4) Enzyme N6-(dihydrolipoyl)lysine => Enzyme N6-(lipoyl)lysine. Enzyme N6-(dihydrolipoyl)lysine + NAD+ <=> Enzyme N6-(lipoyl)lysine + NADH + H+ (R07618, EC 1.8.1.4). Catalysed by dihydrolipoyl dehydrogenase: DLD (106487736).
5) From the product of step 3: 3-Methylbutanoyl-CoA => 3-Methylcrotonyl-CoA. 3-Methylbutanoyl-CoA + FAD <=> 3-Methylcrotonyl-CoA + FADH2 (R04095, EC 1.3.8.4, 1.3.8.7). Catalysed by acyl-CoA dehydrogenase: ACADM (106486529); isovaleryl-CoA dehydrogenase: IVD (106486717).
6) 3-Methylcrotonyl-CoA => 3-Methylglutaconyl-CoA. ATP + 3-Methylcrotonyl-CoA + HCO3- <=> ADP + Orthophosphate + 3-Methylglutaconyl-CoA (R04138, EC 6.4.1.4). Catalysed by 3-methylcrotonyl-CoA carboxylase alpha subunit: MCCC1 (106482230); 3-methylcrotonyl-CoA carboxylase beta subunit: MCCC2 (106486525).
7) 3-Methylglutaconyl-CoA <=> (S)-3-Hydroxy-3-methylglutaryl-CoA. Reaction R02085. No gene is listed for this step.
8) (S)-3-Hydroxy-3-methylglutaryl-CoA => Acetoacetate. (S)-3-Hydroxy-3-methylglutaryl-CoA <=> Acetyl-CoA + Acetoacetate (R01360, EC 4.1.3.4). Catalysed by hydroxymethylglutaryl-CoA lyase: HMGCLL1 (106493258).

Further reactions
- 3-Methyl-2-oxobutanoic acid + Thiamin diphosphate => 2-Methyl-1-hydroxypropyl-ThPP. 3-Methyl-2-oxobutanoic acid + Thiamin diphosphate <=> 2-Methyl-1-hydroxypropyl-ThPP + CO2 (R07599, EC 1.2.4.4). Catalysed by 2-oxoisovalerate dehydrogenase E1 component subunit beta: BCKDHB.
- 2-Methyl-1-hydroxypropyl-ThPP + Enzyme N6-(lipoyl)lysine <=> [Dihydrolipoyllysine-residue (2-methylpropanoyl)transferase] S-(2-methylpropanoyl)dihydrolipoyllysine + Thiamin diphosphate (R07600, EC 1.2.4.4). Catalysed by 2-oxoisovalerate dehydrogenase E1 component subunit beta: BCKDHB.
- (S)-3-Methyl-2-oxopentanoic acid + Thiamin diphosphate => 2-Methyl-1-hydroxybutyl-ThPP. (S)-3-Methyl-2-oxopentanoic acid + Thiamin diphosphate <=> 2-Methyl-1-hydroxybutyl-ThPP + CO2 (R07603, EC 1.2.4.4). Catalysed by 2-oxoisovalerate dehydrogenase E1 component subunit beta: BCKDHB.
- Enzyme N6-(lipoyl)lysine + 2-Methyl-1-hydroxybutyl-ThPP => [Dihydrolipoyllysine-residue (2-methylpropanoyl)transferase] S-(2-methylbutanoyl)dihydrolipoyllysine + Thiamin diphosphate. 2-Methyl-1-hydroxybutyl-ThPP + Enzyme N6-(lipoyl)lysine <=> [Dihydrolipoyllysine-residue (2-methylpropanoyl)transferase] S-(2-methylbutanoyl)dihydrolipoyllysine + Thiamin diphosphate (R07604, EC 1.2.4.4). Catalysed by 2-oxoisovalerate dehydrogenase E1 component subunit beta: BCKDHB.
- [Dihydrolipoyllysine-residue (2-methylpropanoyl)transferase] S-(2-methylbutanoyl)dihydrolipoyllysine => (S)-2-Methylbutanoyl-CoA + Enzyme N6-(dihydrolipoyl)lysine. (S)-2-Methylbutanoyl-CoA + Enzyme N6-(dihydrolipoyl)lysine <=> CoA + [Dihydrolipoyllysine-residue (2-methylpropanoyl)transferase] S-(2-methylbutanoyl)dihydrolipoyllysine (R03174, EC 2.3.1.168). Catalysed by 2-oxoisovalerate dehydrogenase E2 component (dihydrolipoyl transacylase): DBT.
- (S)-2-Methylbutanoyl-CoA => 2-Methylbut-2-enoyl-CoA. (S)-2-Methylbutanoyl-CoA + Acceptor <=> 2-Methylbut-2-enoyl-CoA + Reduced acceptor (R03172, EC 1.3.8.1, 1.3.8.5, 1.3.8.7). Catalysed by butyryl-CoA dehydrogenase: ACADS (106486315); acyl-CoA dehydrogenase: ACADM; short-chain 2-methylacyl-CoA dehydrogenase: ACADSB (106494200).
- 2-Methylbut-2-enoyl-CoA => (2S,3S)-3-Hydroxy-2-methylbutanoyl-CoA. (2S,3S)-3-Hydroxy-2-methylbutanoyl-CoA <=> 2-Methylbut-2-enoyl-CoA + H2O (R04204, EC 4.2.1.17). Catalysed by enoyl-CoA hydratase: ECHS1 (106495293); enoyl-CoA hydratase / 3-hydroxyacyl-CoA dehydrogenase / 3,2-trans-enoyl-CoA isomerase: EHHADH (106493091); enoyl-CoA hydratase / long-chain 3-hydroxyacyl-CoA dehydrogenase: HADHA (106499621).
- (2S,3S)-3-Hydroxy-2-methylbutanoyl-CoA <=> 2-Methylacetoacetyl-CoA. (2S,3S)-3-Hydroxy-2-methylbutanoyl-CoA + NAD+ <=> 2-Methylacetoacetyl-CoA + NADH + H+ (R04203, EC 1.1.1.35). Catalysed by 3-hydroxyacyl-CoA dehydrogenase: HADH (106491832); enoyl-CoA hydratase / 3-hydroxyacyl-CoA dehydrogenase / 3,2-trans-enoyl-CoA isomerase: EHHADH.
- 2-Methylacetoacetyl-CoA => Propanoyl-CoA + Acetyl-CoA. Propanoyl-CoA + Acetyl-CoA <=> CoA + 2-Methylacetoacetyl-CoA (R00927, EC 2.3.1.16). Catalysed by acetyl-CoA acyltransferase 2: ACAA2 (106487890); acetyl-CoA acyltransferase: HADHB (106499628); acetyl-CoA acyltransferase 1: ACAA1 (106494846).
- Acetyl-CoA <=> Acetoacetyl-CoA. 2 Acetyl-CoA <=> CoA + Acetoacetyl-CoA (R00238, EC 2.3.1.16, 2.3.1.9). Catalysed by acetyl-CoA C-acetyltransferase: ACAT2 (106486771), ACAT1 (106493479); acetyl-CoA acyltransferase 2: ACAA2; acetyl-CoA acyltransferase: HADHB; acetyl-CoA acyltransferase 1: ACAA1.
- Acetyl-CoA + Acetoacetyl-CoA => (S)-3-Hydroxy-3-methylglutaryl-CoA. (S)-3-Hydroxy-3-methylglutaryl-CoA + CoA <=> Acetyl-CoA + H2O + Acetoacetyl-CoA (R01978, EC 2.3.3.10). Catalysed by hydroxymethylglutaryl-CoA synthase: HMGCS2 (106499294), HMGCS1 (106499533).
- [Dihydrolipoyllysine-residue (2-methylpropanoyl)transferase] S-(2-methylpropanoyl)dihydrolipoyllysine => 2-Methylpropanoyl-CoA + Enzyme N6-(dihydrolipoyl)lysine. 2-Methylpropanoyl-CoA + Enzyme N6-(dihydrolipoyl)lysine <=> CoA + [Dihydrolipoyllysine-residue (2-methylpropanoyl)transferase] S-(2-methylpropanoyl)dihydrolipoyllysine (R02662, EC 2.3.1.168). Catalysed by 2-oxoisovalerate dehydrogenase E2 component (dihydrolipoyl transacylase): DBT.
- 2-Methylpropanoyl-CoA => 2-Methylprop-2-enoyl-CoA. 2-Methylpropanoyl-CoA + Acceptor <=> 2-Methylprop-2-enoyl-CoA + Reduced acceptor (R02661, EC 1.3.8.1, 1.3.8.5, 1.3.8.7, 1.3.99.-). Catalysed by butyryl-CoA dehydrogenase: ACADS; acyl-CoA dehydrogenase: ACADM; short-chain 2-methylacyl-CoA dehydrogenase: ACADSB; isobutyryl-CoA dehydrogenase: ACAD8 (106490237).
- 2-Methylprop-2-enoyl-CoA => (S)-3-Hydroxyisobutyryl-CoA. 2-Methylprop-2-enoyl-CoA + H2O <=> (S)-3-Hydroxyisobutyryl-CoA (R04224, EC 4.2.1.17). Catalysed by enoyl-CoA hydratase: ECHS1; enoyl-CoA hydratase / 3-hydroxyacyl-CoA dehydrogenase / 3,2-trans-enoyl-CoA isomerase: EHHADH; enoyl-CoA hydratase / long-chain 3-hydroxyacyl-CoA dehydrogenase: HADHA.
- (S)-3-Hydroxyisobutyryl-CoA => (S)-3-Hydroxyisobutyrate. (S)-3-Hydroxyisobutyryl-CoA + H2O <=> CoA + (S)-3-Hydroxyisobutyrate (R05064, EC 3.1.2.4). Catalysed by 3-hydroxyisobutyryl-CoA hydrolase: HIBCH (106492362).
- (S)-3-Hydroxyisobutyrate <=> (S)-Methylmalonate semialdehyde. (S)-3-Hydroxyisobutyrate + NAD+ <=> (S)-Methylmalonate semialdehyde + NADH + H+ (R05066, EC 1.1.1.31). Catalysed by 3-hydroxyisobutyrate dehydrogenase: HIBADH (106483465).
- (S)-Methylmalonate semialdehyde => Methylmalonate. (S)-Methylmalonate semialdehyde + NAD+ + H2O <=> Methylmalonate + NADH + H+ (R03869, EC 1.2.1.3). Catalysed by aldehyde dehydrogenase (NAD+): 106496029, 106496042, ALDH2 (106492974); aldehyde dehydrogenase family 9 member A1: ALDH9A1 (106494013).
- Methylmalonate => (R)-Methylmalonyl-CoA. Methylmalonate + CoA + ATP <=> (R)-Methylmalonyl-CoA + AMP + Diphosphate (R03383, EC 6.2.1.-). Catalysed by malonyl-CoA/methylmalonyl-CoA synthetase: ACSF3 (106489294).
- (S)-Methylmalonate semialdehyde => Methylmalonate. Methylmalonate + Hydrogen peroxide <=> (S)-Methylmalonate semialdehyde + Oxygen + H2O (R03871, EC 1.2.3.1). Catalysed by aldehyde oxidase: 106492369, 106492373.
- 3-Methylcrotonyl-CoA <=> 3-Hydroxyisovaleryl-CoA. 3-Hydroxyisovaleryl-CoA <=> 3-Methylcrotonyl-CoA + H2O (R04137, EC 4.2.1.17). Catalysed by enoyl-CoA hydratase: ECHS1; enoyl-CoA hydratase / 3-hydroxyacyl-CoA dehydrogenase / 3,2-trans-enoyl-CoA isomerase: EHHADH; enoyl-CoA hydratase / long-chain 3-hydroxyacyl-CoA dehydrogenase: HADHA.
- Acetoacetate <=> Acetoacetyl-CoA. Succinyl-CoA + Acetoacetate <=> Succinate + Acetoacetyl-CoA (R00410, EC 2.8.3.5). Catalysed by 3-oxoacid CoA-transferase: OXCT1 (106499547).
- Acetoacetate => Acetoacetyl-CoA. ATP + Acetoacetate + CoA <=> AMP + Diphosphate + Acetoacetyl-CoA (R01357, EC 6.2.1.16). Catalysed by acetoacetyl-CoA synthetase: AACS (106489911).
- L-Valine <=> 3-Methyl-2-oxobutanoic acid. L-Valine + 2-Oxoglutarate <=> 3-Methyl-2-oxobutanoic acid + L-Glutamate (R01214, EC 2.6.1.42). Catalysed by branched-chain amino acid aminotransferase: BCAT1.
- (R)-3-Amino-2-methylpropanoate <=> 2-Methyl-3-oxopropanoate. (R)-3-Amino-2-methylpropanoate + Pyruvate <=> 2-Methyl-3-oxopropanoate + L-Alanine (R02050, EC 2.6.1.40). Catalysed by alanine-glyoxylate transaminase / (R)-3-amino-2-methylpropionate-pyruvate transaminase: AGXT2 (106499541).
- 2-Methyl-3-oxopropanoate => Propanoyl-CoA. 2-Methyl-3-oxopropanoate + CoA + NAD+ <=> Propanoyl-CoA + CO2 + NADH + H+ (R00922, EC 1.2.1.27). Catalysed by malonate-semialdehyde dehydrogenase (acetylating) / methylmalonate-semialdehyde dehydrogenase: ALDH6A1 (106482861).
- L-Isoleucine => (S)-3-Methyl-2-oxopentanoic acid. L-Isoleucine + H2O + Oxygen <=> (S)-3-Methyl-2-oxopentanoic acid + Ammonia + Hydrogen peroxide (R02197, EC 1.4.3.2). Catalysed by L-amino-acid oxidase: IL4I1 (106482065).
- L-Isoleucine <=> (S)-3-Methyl-2-oxopentanoic acid. L-Isoleucine + 2-Oxoglutarate <=> (S)-3-Methyl-2-oxopentanoic acid + L-Glutamate (R02199, EC 2.6.1.42). Catalysed by branched-chain amino acid aminotransferase: BCAT1.
- L-3-Aminoisobutanoate <=> (S)-Methylmalonate semialdehyde. L-3-Aminoisobutanoate + 2-Oxoglutarate <=> (S)-Methylmalonate semialdehyde + L-Glutamate (R04188, EC 2.6.1.22). Catalysed by 4-aminobutyrate aminotransferase / (S)-3-amino-2-methylpropionate transaminase: ABAT (106482619).

Name of this pathway: Valine, leucine and isoleucine degradation - Apteryx mantelli mantelli (North Island brown kiwi)
KEGG pathway aam00280
Class: Metabolism > Amino acid metabolism

Modules complete in this genome
- Propanoyl-CoA metabolism, propanoyl-CoA => succinyl-CoA (M00741)
